# Glycerophospholipid metabolism - Ooceraea biroi (clonal raider ant)
KEGG pathway obo00564
Organism: Ooceraea biroi (clonal raider ant) (Eukaryotes > Animals > Insects > Hymenoptera)
Derived from the reference map by orthology, which does not show that the pathway is active here.
Class: Metabolism > Lipid metabolism

## Phosphatidylcholine (PC) biosynthesis, choline => PC (module M00090, complete in this genome)
1) Choline => Choline phosphate. ATP + Choline <=> ADP + Choline phosphate (R01021, EC 2.7.1.32). Catalysed by choline/ethanolamine kinase: 105275451.
2) Choline phosphate => CDP-choline. CTP + Choline phosphate <=> Diphosphate + CDP-choline (R01890, EC 2.7.7.15). Catalysed by choline-phosphate cytidylyltransferase: 105274951.
3) CDP-choline => Phosphatidylcholine. CDP-choline + 1,2-Diacyl-sn-glycerol <=> CMP + Phosphatidylcholine (R01321, EC 2.7.8.2). Catalysed by choline/ethanolamine phosphotransferase: bbc (105275992).

## Phosphatidylethanolamine (PE) biosynthesis, ethanolamine => PE (module M00092, complete in this genome)
1) Ethanolamine => Ethanolamine phosphate. ATP + Ethanolamine <=> ADP + Ethanolamine phosphate (R01468, EC 2.7.1.82). Catalysed by ethanolamine kinase: eas (105283470); choline/ethanolamine kinase: 105275451.
2) Ethanolamine phosphate => CDP-ethanolamine. CTP + Ethanolamine phosphate <=> Diphosphate + CDP-ethanolamine (R02038, EC 2.7.7.14). Catalysed by ethanolamine-phosphate cytidylyltransferase: Pect (105278412).
3) CDP-ethanolamine => Phosphatidylethanolamine. CDP-ethanolamine + 1,2-Diacyl-sn-glycerol <=> CMP + Phosphatidylethanolamine (R02057, EC 2.7.8.1). Catalysed by ethanolaminephosphotransferase: 105282767; choline/ethanolamine phosphotransferase: bbc.

## Phosphatidylethanolamine (PE) biosynthesis, PA => PS => PE (module M00093, partly present)
1) Phosphatidate => CDP-diacylglycerol. CTP + Phosphatidate <=> Diphosphate + CDP-diacylglycerol (R01799, EC 2.7.7.41). Catalysed by phosphatidate cytidylyltransferase: Cds (105278281).
2) CDP-diacylglycerol => Phosphatidylserine. Reaction R01800. No gene is listed for this step.
3) Phosphatidylserine => Phosphatidylethanolamine. Phosphatidylserine <=> Phosphatidylethanolamine + CO2 (R02055, EC 4.1.1.65). Catalysed by phosphatidylserine decarboxylase: Pisd (105275494).

## Further reactions
* Choline => Acetylcholine. Acetyl-CoA + Choline <=> CoA + Acetylcholine (R01023, EC 2.3.1.6). Catalysed by choline O-acetyltransferase: ChAT (105279745).
* Acetylcholine => Choline. Acetylcholine + H2O <=> Choline + Acetate (R01026, EC 3.1.1.7). Catalysed by acetylcholinesterase: AChE-2 (105278407), 105279663.
* Phosphatidylcholine => Phosphatidate. Phosphatidylcholine + H2O <=> Phosphatidate + Choline (R01310, EC 3.1.4.4). Catalysed by phospholipase D1/2: Pld (105281694); phospholipase D3/4: 105276788.
* Phosphatidate => 1,2-Diacyl-sn-glycerol. Phosphatidate + H2O <=> 1,2-Diacyl-sn-glycerol + Orthophosphate (R02239, EC 3.1.3.4). Catalysed by phospholipid phosphatase: wun (105279547), 105284019; phosphatidate phosphatase LPIN: Lpin (105276539); diacylglycerol diphosphate phosphatase / phosphatidate phosphatase: 105279154.
* 1,2-Diacyl-sn-glycerol => Phosphatidate. ATP + 1,2-Diacyl-sn-glycerol <=> ADP + Phosphatidate (R02240, EC 2.7.1.107). Catalysed by diacylglycerol kinase (ATP): 105274728, Dgk (105278591), Dgkepsilon (105279340), rdgA (105284543), 105287764.
* Phosphatidylcholine => 1-Acyl-sn-glycero-3-phosphocholine. Phosphatidylcholine + H2O <=> 1-Acyl-sn-glycero-3-phosphocholine + Fatty acid (R01315, EC 3.1.1.4). Catalysed by secretory phospholipase A2: 105275225, 105276388, Pla2 (105278373), 105278712, 105282685, GXIVsPLA2 (105283432), 105283629, 105287629; phospholipase B1, membrane-associated: 105284054.
* 1-Acyl-sn-glycero-3-phosphocholine => Phosphatidylcholine. Acyl-CoA + 1-Acyl-sn-glycero-3-phosphocholine <=> CoA + Phosphatidylcholine (R01318, EC 2.3.1.23). Catalysed by lysophosphatidylcholine acyltransferase / lyso-PAF acetyltransferase: LPCAT (105274734); lysophospholipid acyltransferase 5: nes (105284648).
* 1-Acyl-sn-glycero-3-phosphocholine => sn-Glycero-3-phosphocholine. 1-Acyl-sn-glycero-3-phosphocholine + H2O <=> sn-Glycero-3-phosphocholine + Fatty acid (R02746, EC 3.1.1.5). Catalysed by lysophospholipase III: 105285344; phospholipase B1, membrane-associated: 105284054; lysophospholipid hydrolase: sws (105276689).
* sn-Glycero-3-phosphocholine => sn-Glycerol 3-phosphate + Choline. sn-Glycero-3-phosphocholine + H2O <=> Choline + sn-Glycerol 3-phosphate (R01030, EC 3.1.4.2). Catalysed by glycerophosphocholine phosphodiesterase GPCPD1: 105281516.
* sn-Glycerol 3-phosphate <=> Glycerone phosphate. sn-Glycerol 3-phosphate + NAD+ <=> Glycerone phosphate + NADH + H+ (R00842, EC 1.1.1.8). Catalysed by glycerol-3-phosphate dehydrogenase (NAD+): 105285614, Gpdh1 (105285868).
* Glycerone phosphate => Acylglycerone phosphate. Acyl-CoA + Glycerone phosphate <=> CoA + Acylglycerone phosphate (R01013, EC 2.3.1.42). Catalysed by glyceronephosphate O-acyltransferase: Dhap-at (105286237).
* 1-Acyl-sn-glycerol 3-phosphate => Phosphatidate. Phosphatidate + CoA <=> 1-Acyl-sn-glycerol 3-phosphate + Acyl-CoA (R02241, EC 2.3.1.51). Catalysed by lysophosphatidate acyltransferase: Agpat1 (105285149); lysocardiolipin and lysophospholipid acyltransferase: 105277778; lysophospholipid acyltransferase 1/2: oys (105276763); lysophosphatidic acid acyltransferase / lysophosphatidylinositol acyltransferase: 105279786.
* sn-Glycerol 3-phosphate <=> Glycerone phosphate. sn-Glycerol 3-phosphate + FAD <=> Glycerone phosphate + FADH2 (R00848, EC 1.1.5.3). Catalysed by glycerol-3-phosphate dehydrogenase: Gpo1 (105276167).
* sn-Glycerol 3-phosphate => 1-Acyl-sn-glycerol 3-phosphate. sn-Glycerol 3-phosphate + Acyl-CoA <=> 1-Acyl-sn-glycerol 3-phosphate + CoA (R00851, EC 2.3.1.15). Catalysed by glycerol-3-phosphate O-acyltransferase 1/2: mino (105281680); glycerol-3-phosphate O-acyltransferase 3/4: Gpat4 (105279258).
* Phosphatidylcholine => Phosphatidylserine. Phosphatidylcholine + L-Serine <=> Phosphatidylserine + Choline (R07377). Catalysed by phosphatidylserine synthase 1: l(3)77CDf (105279832).
* 2-Acyl-sn-glycero-3-phosphocholine => sn-Glycero-3-phosphocholine. 2-Acyl-sn-glycero-3-phosphocholine + H2O <=> sn-Glycero-3-phosphocholine + Fatty acid (R02747, EC 3.1.1.5). Catalysed by lysophospholipase II: Apt1 (105281551); phospholipase B1, membrane-associated: 105284054; lysophospholipid hydrolase: sws.
* Phosphatidylethanolamine => Phosphatidate. Phosphatidylethanolamine + H2O <=> Ethanolamine + Phosphatidate (R02051, EC 3.1.4.4). Catalysed by phospholipase D1/2: Pld; phospholipase D3/4: 105276788.
* Phosphatidylethanolamine => Ethanolamine phosphate + 1,2-Diacyl-sn-glycerol. Phosphatidylethanolamine + H2O <=> 1,2-Diacyl-sn-glycerol + Ethanolamine phosphate (R02052, EC 3.1.4.62). Catalysed by sphingomyelin synthase / ceramide phosphoethanolamine synthase / phosphatidylethanolamine phospholipase C: 105281952; ceramide phosphoethanolamine synthase / phosphatidylethanolamine phospholipase C: SMSr (105278903).
* Ethanolamine phosphate => Acetaldehyde. Ethanolamine phosphate + H2O <=> Acetaldehyde + Ammonia + Orthophosphate (R00748, EC 4.2.3.2). Catalysed by ethanolamine-phosphate phospho-lyase: 105281321.
* Phosphatidylethanolamine => 1-Acyl-sn-glycero-3-phosphoethanolamine. Phosphatidylethanolamine + H2O <=> 1-Acyl-sn-glycero-3-phosphoethanolamine + Fatty acid (R02053, EC 3.1.1.4). Catalysed by secretory phospholipase A2: 105275225, 105276388, Pla2, 105278712, 105282685, GXIVsPLA2, 105283629, 105287629; phospholipase B1, membrane-associated: 105284054.
* 1-Acyl-sn-glycero-3-phosphoethanolamine => sn-Glycero-3-phosphoethanolamine. 1-Acyl-sn-glycero-3-phosphoethanolamine + H2O <=> Fatty acid + sn-Glycero-3-phosphoethanolamine (R03416, EC 3.1.1.5). Catalysed by phospholipase B1, membrane-associated: 105284054; lysophospholipid hydrolase: sws.
* sn-Glycero-3-phosphoethanolamine => Ethanolamine + sn-Glycerol 3-phosphate. sn-Glycero-3-phosphoethanolamine + H2O <=> Ethanolamine + sn-Glycerol 3-phosphate (R01470, EC 3.1.4.2). Catalysed by glycerophosphocholine phosphodiesterase GPCPD1: 105281516.
* 1-Acyl-sn-glycero-3-phosphoethanolamine => Phosphatidylethanolamine. Phosphatidylethanolamine + CoA <=> 1-Acyl-sn-glycero-3-phosphoethanolamine + Acyl-CoA (R04480, EC 2.3.1.23). Catalysed by lysophospholipid acyltransferase 5: nes; lysophospholipid acyltransferase 1/2: oys.
* 2-Acyl-sn-glycero-3-phosphoethanolamine => sn-Glycero-3-phosphoethanolamine. 2-Acyl-sn-glycero-3-phosphoethanolamine + H2O <=> Fatty acid + sn-Glycero-3-phosphoethanolamine (R03417, EC 3.1.1.5). Catalysed by lysophospholipase II: Apt1; phospholipase B1, membrane-associated: 105284054; lysophospholipid hydrolase: sws.
* CDP-diacylglycerol => Phosphatidylglycerophosphate. CDP-diacylglycerol + sn-Glycerol 3-phosphate <=> CMP + Phosphatidylglycerophosphate (R01801, EC 2.7.8.5). Catalysed by CDP-diacylglycerol---glycerol-3-phosphate 3-phosphatidyltransferase: PGS1 (105285128).
* CDP-diacylglycerol + Phosphatidylglycerol => Cardiolipin. Phosphatidylglycerol + CDP-diacylglycerol <=> Cardiolipin + CMP (R02030, EC 2.7.8.41). Catalysed by cardiolipin synthase (CMP-forming): CLS (105279900).
* Monolysocardiolipin => Cardiolipin. Acyl-CoA + Monolysocardiolipin <=> CoA + Cardiolipin (R09037, EC 2.3.1.-). Catalysed by monolysocardiolipin acyltransferase: Taz (105275159); lysocardiolipin and lysophospholipid acyltransferase: 105277778.
* CDP-diacylglycerol => 1-Phosphatidyl-D-myo-inositol. CDP-diacylglycerol + myo-Inositol <=> CMP + 1-Phosphatidyl-D-myo-inositol (R01802, EC 2.7.8.11). Catalysed by CDP-diacylglycerol--inositol 3-phosphatidyltransferase: Pis (105284798).
* 1-Acylglycerophosphoinositol => 1-Phosphatidyl-D-myo-inositol. Acyl-CoA + 1-Acylglycerophosphoinositol <=> CoA + 1-Phosphatidyl-D-myo-inositol (R09034, EC 2.3.1.-). Catalysed by lysocardiolipin and lysophospholipid acyltransferase: 105277778; lysophospholipid acyltransferase 7: frj (105284209); lysophosphatidic acid acyltransferase / lysophosphatidylinositol acyltransferase: 105279786.
* 1-Acyl-sn-glycero-3-phosphoserine => Phosphatidylserine. Acyl-CoA + 1-Acyl-sn-glycero-3-phosphoserine <=> CoA + Phosphatidylserine (R09035, EC 2.3.1.-). Catalysed by lysophospholipid acyltransferase 5: nes; lysophospholipid acyltransferase 1/2: oys.
* 1-Acyl-sn-glycero-3-phosphoglycerol => Phosphatidylglycerol. Acyl-CoA + 1-Acyl-sn-glycero-3-phosphoglycerol <=> CoA + Phosphatidylglycerol (R09036, EC 2.3.1.-). Catalysed by lysophosphatidylcholine acyltransferase / lyso-PAF acetyltransferase: LPCAT; lysocardiolipin and lysophospholipid acyltransferase: 105277778; lysophosphatidylglycerol acyltransferase 1: 105282732.

## Modules complete in this genome
* Phosphatidylcholine (PC) biosynthesis, choline => PC (M00090)
* Phosphatidylethanolamine (PE) biosynthesis, ethanolamine => PE (M00092)
